ADGRL4: predicted functional interactions
Reactome functional interaction network. Organism: Homo sapiens.

- ADGRL4 has a predicted functional interaction (classifier score) with ADGRF5 (0.89), CD34 (0.89), CDH5 (0.89), S1PR1 (0.89), TIE1 (0.88).